Organism: Helianthus annuus
Source: MapMan bin assignment (PLAZA 5.0)

Genes assigned to this bin (1):
- HanXRQChr11g0320101

MapMan bin: Protein modification > phosphorylation > TKL protein kinase superfamily > receptor-like protein kinase (RLCK-XIII)
Identifier: 18.4.1.43
Parent bin: Protein modification > phosphorylation > TKL protein kinase superfamily
